Menaquinone biosynthesis in Actinoplanes digitatis

Class: Quinol/quinone metabolism. Proteins placed by automatic annotation (unreviewed entries).

Sub-pathway: menaquinol from 1,4-dihydroxy-2-naphthoate
Step 2 of 2: demethylmenaquinone methyltransferase (EC 2.1.1.163). Genes: menG (BJ971_007544, A0A7W7MU22)
  a 2-demethylmenaquinol + S-adenosyl-L-methionine = a menaquinol + S-adenosyl-L-homocysteine + H(+) [RHEA:42640]

Not placed at a step:
Member: futalosine hydrolase (EC 3.2.2.26). Genes: mqnB (BJ971_007445, A0A7W7I5W3)
  futalosine + H2O = dehypoxanthine futalosine + hypoxanthine [RHEA:25904]
Member: cyclic dehypoxanthinyl futalosine synthase (EC 1.21.98.1). Genes: mqnC (BJ971_007545, A0A7W7I5T5)
  dehypoxanthine futalosine + S-adenosyl-L-methionine = cyclic dehypoxanthinylfutalosinate + 5'-deoxyadenosine + L-methionine + H(+) [RHEA:33083]
Member: 5,8-dihydroxy-2-naphthoate synthase (EC 4.1.99.29). Genes: mqnD (BJ971_007446, A0A7W7I5N0)
  cyclic dehypoxanthinylfutalosinate = 1,4-dihydroxy-6-naphthoate + dihydroxyacetone [RHEA:33087]
Member: chorismate dehydratase (EC 4.2.1.151). Genes: mqnA (BJ971_007555, A0A7W7MUV0)
  chorismate = 3-[(1-carboxyvinyl)-oxy]benzoate + H2O [RHEA:40051]
Other members. Genes: BJ971_004047 (A0A7W7MQQ9)
